Thiamine diphosphate biosynthesis in Bremerella volcania

Class: Cofactor biosynthesis. Proteins placed by automatic annotation (unreviewed entries).

Sub-pathway: thiamine phosphate from 4-amino-2-methyl-5-diphosphomethylpyrimidine and 4-methyl-5-(2-phosphoethyl)-thiazole
Step 1 of 1: thiamine phosphate synthase (EC 2.5.1.3). Genes: thiE (Pan97_08840, A0A518C3W5)
  4-methyl-5-(2-phosphooxyethyl)-thiazole + 4-amino-2-methyl-5-(diphosphooxymethyl)pyrimidine + H(+) = thiamine phosphate + diphosphate [RHEA:22328]
  2-[(2R,5Z)-2-carboxy-4-methylthiazol-5(2H)-ylidene]ethyl phosphate + 4-amino-2-methyl-5-(diphosphooxymethyl)pyrimidine + 2 H(+) = thiamine phosphate + CO2 + diphosphate [RHEA:47844]
  2-(2-carboxy-4-methylthiazol-5-yl)ethyl phosphate + 4-amino-2-methyl-5-(diphosphooxymethyl)pyrimidine + 2 H(+) = thiamine phosphate + CO2 + diphosphate [RHEA:47848]

Sub-pathway: thiamine diphosphate from thiamine phosphate
Step 1 of 1: thiamine-phosphate kinase (EC 2.7.4.16). Genes: thiL (Pan97_23400, A0A518C7X9)
  thiamine phosphate + ATP = thiamine diphosphate + ADP [RHEA:15913]

Not placed at a step:
Member: phosphomethylpyrimidine synthase (EC 4.1.99.17). Genes: thiC (Pan97_10140, A0A518C471)
  5-amino-1-(5-phospho-beta-D-ribosyl)imidazole + S-adenosyl-L-methionine = 4-amino-2-methyl-5-(phosphooxymethyl)pyrimidine + CO + 5'-deoxyadenosine + formate + L-methionine + 3 H(+) [RHEA:24840]
Member: thiazole synthase (EC 2.8.1.10). Genes: thiG (Pan97_52380, A0A518CFZ9)
  [ThiS sulfur-carrier protein]-C-terminal-Gly-aminoethanethioate + 2-iminoacetate + 1-deoxy-D-xylulose 5-phosphate = [ThiS sulfur-carrier protein]-C-terminal Gly-Gly + 2-[(2R,5Z)-2-carboxy-4-methylthiazol-5(2H)-ylidene]ethyl phosphate + 2 H2O + H(+) [RHEA:26297]
Other members. Genes: hcnC (Pan97_10010, A0A518C467)
